Succinyl-CoA degradation in Sus scrofa

Class: Ketone metabolism. Proteins placed by automatic annotation (unreviewed entries).

Sub-pathway: acetoacetyl-CoA from succinyl-CoA
Step 1 of 1: 3-oxoacid CoA-transferase (EC 2.8.3.5). Genes: OXCT1 (M9MMN4)
  a 3-oxo acid + succinyl-CoA = a 3-oxoacyl-CoA + succinate [RHEA:24564]
Step 1 of 1: 3-oxoacid CoA-transferase (EC 2.8.3.5). Genes: OXCT1 (A0A5G2RD73)
  a 3-oxo acid + succinyl-CoA = a 3-oxoacyl-CoA + succinate [RHEA:24564]
  acetoacetate + succinyl-CoA = acetoacetyl-CoA + succinate [RHEA:25480]

Not placed at a step:
Other members. Genes: OXCT1 (A0A5G2QI86)
